Prephenate biosynthesis in Streptomyces antioxidans

Class: Metabolic intermediate biosynthesis. Proteins placed by automatic annotation (unreviewed entries).

Sub-pathway: prephenate from chorismate
Step 1 of 1: chorismate mutase (EC 5.4.99.5). Genes: VT50_0222390 (A0A1V4D244)
  chorismate = prephenate [RHEA:13897]
